# Prodigiosin biosynthesis - Pseudosulfitobacter sp. DSM 107133
KEGG pathway psdm00333
Organism: Pseudosulfitobacter sp. DSM 107133
Derived from the reference map by orthology, which does not show that the pathway is active here.
Only part of this genome's gene assignments is listed here.
Class: Metabolism > Biosynthesis of other secondary metabolites

[Reactions]
Malonyl-CoA => Dodecanoyl-[acyl-carrier protein]. Malonyl-CoA + Acetyl-CoA <=> Dodecanoyl-[acyl-carrier protein] (R11671). Catalysed by enoyl-[acyl-carrier protein] reductase I: fabI_2 (DSM107133_02262), fabI_3 (DSM107133_02722).
